Sulfur relay system - Pedobacter roseus
KEGG pathway proe04122
Organism: Pedobacter roseus (Prokaryotes > Bacteria > Bacteroidota > Pedobacter)
Genes are placed on KEGG's reference pathway by orthology. The organism may not use every step.
Class: Genetic Information Processing > Folding, sorting and degradation

Ubiquitin and ubiquitin-like proteins (Ubls) are signalling messengers that control many cellular functions, such as cell proliferation, apoptosis, and DNA repair. It is suggested that Ub-protein modification evolved from prokaryotic sulfurtransfer systems. Molybdenum cofactor (Moco) and thiamin are sulfur-containing cofactors whose biosynthesis includes a key sulfur transfer step that uses unique sulfur carrier proteins, MoaD and ThiS. Ubiquitin, MoaD, and ThiS are all structurally related proteins whose C-termini are activated through adenylation by homologous E1-like enzymes. s2T biosynthesis may share similar chemistry with Moco and thiamin synthesis. In Saccharomyces cerevisiae, Urm1 and Uba4 function as part of a ubl protein conjugation system, though they have sequence homology to bacterial sulfur-transfer enzymes and the ability to function in sulfur transfer.

Interactions and regulation (reference wiring, genes placed by orthology)
  Key: -> activation, -| inhibition, => induced expression, =| repressed expression, --- binding, -+- dissociation, ..> indirect effect, -/- lost interaction, ... state change.
  H9L23_13040 [iscS]/H9L23_14390 [iscS] -> H9L23_19580 [TST]
  H9L23_13790 [moaD] --- H9L23_13795 [moeZR]/H9L23_20895 [moeZR]
  H9L23_13790 [moaD] -> H9L23_13800 [MOCS2B]
  H9L23_13040 [iscS]/H9L23_14390 [iscS] -> H9L23_13795 [moeZR]/H9L23_20895 [moeZR]

Genes
  H9L23_13040: IscS subfamily cysteine desulfurase [K04487; EC 2.8.1.7]
  H9L23_14390: cysteine desulfurase [K04487; EC 2.8.1.7]
  H9L23_19580: sulfurtransferase [K01011; EC 2.8.1.1, 2.8.1.2]
  mnmA (H9L23_11510): tRNA 2-thiouridine(34) synthase MnmA [K00566; EC 2.8.1.13]
  H9L23_13800: molybdenum cofactor biosynthesis protein MoaE [K03635; EC 2.8.1.12]
  moaA (H9L23_13770): GTP 3',8-cyclase MoaA [K03639; EC 4.1.99.22]
  H9L23_13790: MoaD/ThiS family protein [K03636]
  H9L23_13795: ThiF family adenylyltransferase [K21147; EC 2.7.7.80, 2.7.7.-, 2.8.1.11, 2.8.1.-]
  H9L23_20895: HesA/MoeB/ThiF family protein [K21147; EC 2.7.7.80, 2.7.7.-, 2.8.1.11, 2.8.1.-]
  H9L23_13805: bifunctional molybdenum cofactor biosynthesis protein MoaC/MoaB [K03637; EC 4.6.1.17]
  thiS (H9L23_20925): sulfur carrier protein ThiS [K03154]
